Organism: Elaeis guineensis
Source: MapMan bin assignment (PLAZA 5.0)

Genes assigned to this bin (1):
- p5.00_sc00001_p0632

MapMan bin: Multi-process regulation > phosphatidylinositol and inositol phosphate system > biosynthesis > phosphatidylinositol kinase activities > phosphatidylinositol 4-kinase activities > phosphatidylinositol 4-kinase (PI4K-alpha)
Identifier: 27.5.1.4.2.1
Parent bin: Multi-process regulation > phosphatidylinositol and inositol phosphate system > biosynthesis > phosphatidylinositol kinase activities > phosphatidylinositol 4-kinase activities
